Galdieria sulphuraria 074W (Galsul1)
====================================

Carbohydrate-active enzymes of this genome, by CAZy family (JGI protein ids).
Taxonomy ID: 130081
Lineage: cellular organisms; Eukaryota; Rhodophyta; Bangiophyceae; Galdieriales; Galdieriaceae; Galdieria
PMID: 23471408
Glycoside Hydrolases (GH) in 47 proteins; GlycosylTransferases (GT) in 111 proteins; Carbohydrate Esterases (CE) in 1 proteins; Auxiliary Activitys (AA) in 13 proteins; Carbohydrate-Binding Modules (CBM) in 9 proteins

GH2 (1): 1488
GH13 (9): 5967; 2564; 5477; 6663; 4975; 1198; 326; 5478; 5230
GH14 (5): 6393; 6392; 3106; 2438; 3105
GH15 (4): 5316; 2088; 2090; 2089
GH27 (1): 6577
GH30 (2): 4745; 6158
GH31 (6): 5201; 1766; 3124; 3125; 15; 3349
GH35 (7): 2905; 1965; 1776; 4105; 6769; 1966; 4252
GH36 (3): 4938; 2661; 4939
GH37 (1): 2440
GH38 (3): 2867; 5727; 4009
GH47 (1): 5594
GH63 (1): 1515
GH85 (1): 6623
GHnc (1): 7030
GT1 (2): 3542; 3799
GT2 (6): 5003; 4618; 1857; 4212; 456; 66
GT4 (12): 1579; 4359; 3470; 6951; 6737; 2501; 1861; 5532; 5958; 585; 6335; 1400
GT5 (1): 380
GT8 (5): 930; 2188; 2189; 5292; 6865
GT8+GT64 (2): 4191; 4192
GT10 (1): 3171
GT13 (2): 224; 223
GT14 (5): 2750; 4195; 4979; 2130; 5816
GT17 (1): 3879
GT19 (3): 4898; 4885; 4899
GT20 (4): 1280; 205; 206; 1907
GT22 (3): 4209; 6533; 323
GT24 (1): 167
GT25 (1): 2492
GT28 (2): 3018; 6248
GT30 (1): 59
GT31 (5): 2327; 7127; 2008; 5554; 4964
GT31+GT25 (1): 2056
GT32 (3): 6542; 781; 924
GT33 (1): 6898
GT34 (1): 2612
GT35 (3): 5817; 2184; 5818
GT39 (2): 748; 1728
GT41 (3): 4573; 3165; 384
GT45 (1): 2802
GT47 (2): 2337; 3103
GT49 (1): 6900
GT57 (3): 2763; 2424; 2423
GT58 (1): 6109
GT59 (1): 4578
GT61 (2): 4305; 7120
GT64 (1): 2834
GT66 (1): 3471
GT69 (5): 675; 3788; 476; 6414; 5367
GT77 (2): 861; 5999
GT92 (1): 5923
GT139 (2): 3468; 6203
GTnc (12): 696; 3863; 5431; 71; 3000; 5933; 1064; 422; 6798; 5296; 4647; 1855
CE11 (1): 1807
AA2 (7): 4350; 5182; 855; 2632; 3277; 856; 5181
AA3 (2): 1435; 1436
AA6 (4): 4265; 6473; 765; 3431
CBM20 (2): 4371; 3671
CBM20+GH77 (1): 2686
CBM20+GT20 (2): 6667; 6668
CBM48 (4): 3557; 956; 1903; 6246